Pool reactions in Vulpes vulpes (part 2 of 2)
Subsystem of 9627 (GEMsforTrophicLevels), a genome-scale metabolic model of Vulpes vulpes. It holds 49 reactions and 21 genes.

- 0.0005 1-acylglycerol-3P-10,13,16,19-doco + 0.0005 1-acylglycerol-3P-10,13,16-docosa + 0.0005 1-acylglycerol-3P-10-heptade + 0.0005 1-acylglycerol-3P-11,14,17-eico + 0.0005 1-acylglycerol-3P-11,14-eicosa + 0.0005 1-acylglycerol-3P-11-docose + 0.0005 1-acylglycerol-3P-11-eico + 0.0005 1-acylglycerol-3P-12,15,18,21-tetra + 0.0005 1-acylglycerol-3P-13,16,19-doco + 0.0005 1-acylglycerol-3P-13,16-docosa + 0.0005 1-acylglycerol-3P-13-docose + 0.0005 1-acylglycerol-3P-13-eicose + 0.0005 1-acylglycerol-3P-13-octade + 0.0005 1-acylglycerol-3P-15-tetra + 0.0931 1-acylglycerol-3P-4,7,10,13,16,19-doco + 0.0055 1-acylglycerol-3P-4,7,10,13,16-docosa + 0.0286 1-acylglycerol-3P-5,8,11,14,17-eico + 0.0005 1-acylglycerol-3P-5,8,11-eico + 0.0005 1-acylglycerol-3P-5-tetrade + 0.0005 1-acylglycerol-3P-6,9,12,15,18,21-tetra + 0.0005 1-acylglycerol-3P-6,9,12,15,18-tetraco + 0.0025 1-acylglycerol-3P-6,9,12,15-octa + 0.0005 1-acylglycerol-3P-6,9-octa + 0.0329 1-acylglycerol-3P-7,10,13,16,19-docosa + 0.0043 1-acylglycerol-3P-7,10,13,16-docosa + 0.0058 1-acylglycerol-3P-7-hexade + 0.0005 1-acylglycerol-3P-7-octade + 0.0005 1-acylglycerol-3P-7-tetrade + 0.0174 1-acylglycerol-3P-8,11,14,17-eico + 0.0005 1-acylglycerol-3P-8,11-eico + 0.0005 1-acylglycerol-3P-9,12,15,18,21-tetra + 0.0005 1-acylglycerol-3P-9,12,15,18-tetraco + 0.0005 1-acylglycerol-3P-9-eicose + 0.0005 1-acylglycerol-3P-9-heptade + 0.0005 1-acylglycerol-3P-9-octade + 0.0005 1-acylglycerol-3P-9-tetrade + 0.2005 1-acylglycerol-3P-arach + 0.0131 1-acylglycerol-3P-cis-vac + 0.0089 1-acylglycerol-3P-dihomo-gamma + 0.0005 1-acylglycerol-3P-docosa + 0.0005 1-acylglycerol-3P-eico + 0.0011 1-acylglycerol-3P-gamma-lin + 0.0005 1-acylglycerol-3P-heneico + 0.0005 1-acylglycerol-3P-heptade + 0.0005 1-acylglycerol-3P-hexacosa + 0.0005 1-acylglycerol-3P-hexecose + 0.0005 1-acylglycerol-3P-laur + 0.0177 1-acylglycerol-3P-lin + 0.0035 1-acylglycerol-3P-linolen + 0.0055 1-acylglycerol-3P-myrist + 0.0005 1-acylglycerol-3P-nanode + 0.0323 1-acylglycerol-3P-ol + 0.0337 1-acylglycerol-3P-palm + 0.0005 1-acylglycerol-3P-palmn + 0.0005 1-acylglycerol-3P-pentade + 0.4731 1-acylglycerol-3P-stea + 0.0005 1-acylglycerol-3P-tetraco + 0.0005 1-acylglycerol-3P-trico + 0.0005 1-acylglycerol-3P-tridec => 1-acylglycerol-3P-LD-PS pool (liver tissue) in the cytosol. HMR_0558, no gene assigned. PMID 16137926.
- 0.0005 1-acylglycerol-3P-10,13,16,19-doco + 0.0005 1-acylglycerol-3P-10,13,16-docosa + 0.0005 1-acylglycerol-3P-10-heptade + 0.0005 1-acylglycerol-3P-11,14,17-eico + 0.0005 1-acylglycerol-3P-11,14-eicosa + 0.0005 1-acylglycerol-3P-11-docose + 0.0005 1-acylglycerol-3P-11-eico + 0.0005 1-acylglycerol-3P-12,15,18,21-tetra + 0.0005 1-acylglycerol-3P-13,16,19-doco + 0.0005 1-acylglycerol-3P-13,16-docosa + 0.0005 1-acylglycerol-3P-13-docose + 0.0005 1-acylglycerol-3P-13-eicose + 0.0005 1-acylglycerol-3P-13-octade + 0.0005 1-acylglycerol-3P-15-tetra + 0.0269 1-acylglycerol-3P-4,7,10,13,16,19-doco + 0.0124 1-acylglycerol-3P-4,7,10,13,16-docosa + 0.0043 1-acylglycerol-3P-5,8,11,14,17-eico + 0.0005 1-acylglycerol-3P-5,8,11-eico + 0.0005 1-acylglycerol-3P-5-tetrade + 0.0005 1-acylglycerol-3P-6,9,12,15,18,21-tetra + 0.0005 1-acylglycerol-3P-6,9,12,15,18-tetraco + 0.0027 1-acylglycerol-3P-6,9,12,15-octa + 0.0005 1-acylglycerol-3P-6,9-octa + 0.0101 1-acylglycerol-3P-7,10,13,16,19-docosa + 0.0031 1-acylglycerol-3P-7,10,13,16-docosa + 0.0053 1-acylglycerol-3P-7-hexade + 0.0005 1-acylglycerol-3P-7-octade + 0.0005 1-acylglycerol-3P-7-tetrade + 0.0179 1-acylglycerol-3P-8,11,14,17-eico + 0.0005 1-acylglycerol-3P-8,11-eico + 0.0005 1-acylglycerol-3P-9,12,15,18,21-tetra + 0.0005 1-acylglycerol-3P-9,12,15,18-tetraco + 0.0005 1-acylglycerol-3P-9-eicose + 0.0005 1-acylglycerol-3P-9-heptade + 0.0005 1-acylglycerol-3P-9-octade + 0.0005 1-acylglycerol-3P-9-tetrade + 0.2118 1-acylglycerol-3P-arach + 0.0266 1-acylglycerol-3P-cis-vac + 0.0228 1-acylglycerol-3P-dihomo-gamma + 0.0005 1-acylglycerol-3P-docosa + 0.0005 1-acylglycerol-3P-eico + 0.0012 1-acylglycerol-3P-gamma-lin + 0.0005 1-acylglycerol-3P-heneico + 0.0005 1-acylglycerol-3P-heptade + 0.0005 1-acylglycerol-3P-hexacosa + 0.0005 1-acylglycerol-3P-hexecose + 0.0005 1-acylglycerol-3P-laur + 0.0678 1-acylglycerol-3P-lin + 0.0019 1-acylglycerol-3P-linolen + 0.0056 1-acylglycerol-3P-myrist + 0.0005 1-acylglycerol-3P-nanode + 0.136 1-acylglycerol-3P-ol + 0.0678 1-acylglycerol-3P-palm + 0.0005 1-acylglycerol-3P-palmn + 0.0005 1-acylglycerol-3P-pentade + 0.3553 1-acylglycerol-3P-stea + 0.0005 1-acylglycerol-3P-tetraco + 0.0005 1-acylglycerol-3P-trico + 0.0005 1-acylglycerol-3P-tridec => 1-acylglycerol-3P-LD-PI pool (liver tissue) in the cytosol. HMR_0559, no gene assigned. PMID 16137927.
- 0.002 1-acylglycerol-3P-10,13,16,19-doco + 0.002 1-acylglycerol-3P-10,13,16-docosa + 0.002 1-acylglycerol-3P-10-heptade + 0.002 1-acylglycerol-3P-11,14,17-eico + 0.002 1-acylglycerol-3P-11,14-eicosa + 0.002 1-acylglycerol-3P-11-docose + 0.002 1-acylglycerol-3P-11-eico + 0.002 1-acylglycerol-3P-12,15,18,21-tetra + 0.002 1-acylglycerol-3P-13,16,19-doco + 0.002 1-acylglycerol-3P-13,16-docosa + 0.002 1-acylglycerol-3P-13-docose + 0.002 1-acylglycerol-3P-13-eicose + 0.002 1-acylglycerol-3P-13-octade + 0.002 1-acylglycerol-3P-15-tetra + 0.003 1-acylglycerol-3P-4,7,10,13,16,19-doco + 0.002 1-acylglycerol-3P-4,7,10,13,16-docosa + 0.0068 1-acylglycerol-3P-5,8,11,14,17-eico + 0.002 1-acylglycerol-3P-5,8,11-eico + 0.002 1-acylglycerol-3P-5-tetrade + 0.002 1-acylglycerol-3P-6,9,12,15,18,21-tetra + 0.002 1-acylglycerol-3P-6,9,12,15,18-tetraco + 0.002 1-acylglycerol-3P-6,9,12,15-octa + 0.002 1-acylglycerol-3P-6,9-octa + 0.002 1-acylglycerol-3P-7,10,13,16,19-docosa + 0.002 1-acylglycerol-3P-7,10,13,16-docosa + 0.0358 1-acylglycerol-3P-7-hexade + 0.002 1-acylglycerol-3P-7-octade + 0.002 1-acylglycerol-3P-7-tetrade + 0.002 1-acylglycerol-3P-8,11,14,17-eico + 0.002 1-acylglycerol-3P-8,11-eico + 0.002 1-acylglycerol-3P-9,12,15,18,21-tetra + 0.002 1-acylglycerol-3P-9,12,15,18-tetraco + 0.002 1-acylglycerol-3P-9-eicose + 0.002 1-acylglycerol-3P-9-heptade + 0.002 1-acylglycerol-3P-9-octade + 0.002 1-acylglycerol-3P-9-tetrade + 0.0136 1-acylglycerol-3P-arach + 0.0453 1-acylglycerol-3P-cis-vac + 0.002 1-acylglycerol-3P-dihomo-gamma + 0.002 1-acylglycerol-3P-docosa + 0.002 1-acylglycerol-3P-eico + 0.002 1-acylglycerol-3P-gamma-lin + 0.002 1-acylglycerol-3P-heneico + 0.002 1-acylglycerol-3P-heptade + 0.002 1-acylglycerol-3P-hexacosa + 0.002 1-acylglycerol-3P-hexecose + 0.002 1-acylglycerol-3P-laur + 0.025 1-acylglycerol-3P-lin + 0.0075 1-acylglycerol-3P-linolen + 0.011 1-acylglycerol-3P-myrist + 0.002 1-acylglycerol-3P-nanode + 0.061 1-acylglycerol-3P-ol + 0.557 1-acylglycerol-3P-palm + 0.002 1-acylglycerol-3P-palmn + 0.002 1-acylglycerol-3P-pentade + 0.138 1-acylglycerol-3P-stea + 0.002 1-acylglycerol-3P-tetraco + 0.002 1-acylglycerol-3P-trico + 0.002 1-acylglycerol-3P-tridec => 1-acylglycerol-3P-LD-SM pool (liver tissue) in the cytosol. HMR_0560, no gene assigned. PMID 16137928.
- 0.0001 1-acylglycerol-3P-10,13,16,19-doco + 0.0001 1-acylglycerol-3P-10,13,16-docosa + 0.0001 1-acylglycerol-3P-10-heptade + 0.0001 1-acylglycerol-3P-11,14,17-eico + 0.0001 1-acylglycerol-3P-11,14-eicosa + 0.0001 1-acylglycerol-3P-11-docose + 0.0001 1-acylglycerol-3P-11-eico + 0.0001 1-acylglycerol-3P-12,15,18,21-tetra + 0.0001 1-acylglycerol-3P-13,16,19-doco + 0.0001 1-acylglycerol-3P-13,16-docosa + 0.0001 1-acylglycerol-3P-13-docose + 0.0001 1-acylglycerol-3P-13-eicose + 0.0001 1-acylglycerol-3P-13-octade + 0.0001 1-acylglycerol-3P-15-tetra + 0.0081 1-acylglycerol-3P-4,7,10,13,16,19-doco + 0.0016 1-acylglycerol-3P-4,7,10,13,16-docosa + 0.0003 1-acylglycerol-3P-5,8,11,14,17-eico + 0.0001 1-acylglycerol-3P-5,8,11-eico + 0.0001 1-acylglycerol-3P-5-tetrade + 0.0001 1-acylglycerol-3P-6,9,12,15,18,21-tetra + 0.0001 1-acylglycerol-3P-6,9,12,15,18-tetraco + 0.0025 1-acylglycerol-3P-6,9,12,15-octa + 0.0001 1-acylglycerol-3P-6,9-octa + 0.0018 1-acylglycerol-3P-7,10,13,16,19-docosa + 0.0032 1-acylglycerol-3P-7,10,13,16-docosa + 0.0229 1-acylglycerol-3P-7-hexade + 0.0001 1-acylglycerol-3P-7-octade + 0.0001 1-acylglycerol-3P-7-tetrade + 0.0001 1-acylglycerol-3P-8,11,14,17-eico + 0.0001 1-acylglycerol-3P-8,11-eico + 0.0001 1-acylglycerol-3P-9,12,15,18,21-tetra + 0.0001 1-acylglycerol-3P-9,12,15,18-tetraco + 0.0001 1-acylglycerol-3P-9-eicose + 0.0001 1-acylglycerol-3P-9-heptade + 0.0001 1-acylglycerol-3P-9-octade + 0.0001 1-acylglycerol-3P-9-tetrade + 0.0521 1-acylglycerol-3P-arach + 0.0217 1-acylglycerol-3P-cis-vac + 0.0023 1-acylglycerol-3P-dihomo-gamma + 0.0001 1-acylglycerol-3P-docosa + 0.0001 1-acylglycerol-3P-eico + 0.003 1-acylglycerol-3P-gamma-lin + 0.0001 1-acylglycerol-3P-heneico + 0.0001 1-acylglycerol-3P-heptade + 0.0001 1-acylglycerol-3P-hexacosa + 0.0001 1-acylglycerol-3P-hexecose + 0.0001 1-acylglycerol-3P-laur + 0.281 1-acylglycerol-3P-lin + 0.0119 1-acylglycerol-3P-linolen + 0.0024 1-acylglycerol-3P-myrist + 0.0001 1-acylglycerol-3P-nanode + 0.4226 1-acylglycerol-3P-ol + 0.12 1-acylglycerol-3P-palm + 0.0001 1-acylglycerol-3P-palmn + 0.0001 1-acylglycerol-3P-pentade + 0.0384 1-acylglycerol-3P-stea + 0.0001 1-acylglycerol-3P-tetraco + 0.0001 1-acylglycerol-3P-trico + 0.0001 1-acylglycerol-3P-tridec => 1-acylglycerol-3P-bile-PC pool in the cytosol. HMR_0561, no gene assigned. PMID 3111757.
- acyl-CoA pool <=> 0.0004 (10Z)-heptadecenoyl-CoA + 0.0004 (11Z)-docosenoyl-CoA + 0.0004 (11Z)-eicosenoyl-CoA + 0.0004 (11Z,14Z)-eicosadienoyl-CoA + 0.0004 (11Z,14Z,17Z)-eicosatrienoyl-CoA + 0.0004 (13Z)-docosenoyl-CoA + 0.0004 (13Z)-eicosenoyl-CoA + 0.0004 (13Z)-octadecenoyl-CoA + 0.0004 (13Z,16Z)-docosadienoyl-CoA + 0.0004 (15Z)-tetracosenoyl-CoA + 0.0038 (4Z,7Z,10Z,13Z,16Z)-docosapentaenoyl-CoA + 0.0278 (4Z,7Z,10Z,13Z,16Z,19Z)-docosahexaenoyl-CoA + 0.0004 (5Z,8Z,11Z)-eicosatrienoyl-CoA + 0.0116 (5Z,8Z,11Z,14Z,17Z)-eicosapentaenoyl-CoA + 0.0004 (6Z,9Z)-octadecadienoyl-CoA + 0.0025 (6Z,9Z,12Z,15Z)-octadecatetraenoyl-CoA + 0.0004 (6Z,9Z,12Z,15Z,18Z)-tetracosapentaenoyl-CoA + 0.0004 (6Z,9Z,12Z,15Z,18Z,21Z)-tetracosahexaenoyl-CoA + 0.0004 (7Z)-octadecenoyl-CoA + 0.0004 (7Z)-tetradecenoyl-CoA + 0.0014 (7Z,10Z,13Z,16Z)-docosatetraenoyl-CoA + 0.0059 (7Z,10Z,13Z,16Z,19Z)-docosapentaenoyl-CoA + 0.0004 (8Z,11Z)-eicosadienoyl-CoA + 0.0115 (8Z,11Z,14Z,17Z)-eicosatetraenoyl-CoA + 0.0004 (9E)-octadecenoyl-CoA + 0.0004 (9E)-tetradecenoyl-CoA + 0.0004 (9Z,12Z,15Z,18Z)-tetracosatetraenoyl-CoA + 0.0004 (9Z,12Z,15Z,18Z,21Z)-tetracosapentaenoyl-CoA + 0.0004 10,13,16,19-docosatetraenoyl-CoA + 0.0004 10,13,16-docosatrienoyl-CoA + 0.0004 12,15,18,21-tetracosatetraenoyl-CoA + 0.0004 13,16,19-docosatrienoyl-CoA + 0.0004 5-tetradecenoyl-CoA + 0.0004 7-hexadecenoyl-CoA + 0.0004 9-eicosenoyl-CoA + 0.0004 9-heptadecenoyl-CoA + 0.1083 arachidonyl-CoA + 0.025 cis-vaccenoyl-CoA + 0.0215 dihomo-gamma-linolenoyl-CoA + 0.0004 docosanoyl-CoA + 0.0004 eicosanoyl-CoA + 0.0029 gamma-linolenoyl-CoA + 0.0004 heneicosanoyl-CoA + 0.0004 heptadecanoyl-CoA + 0.0004 hexacosanoyl-CoA + 0.0004 hexacosenoyl-CoA + 0.0004 lauroyl-CoA + 0.0084 linolenoyl-CoA + 0.1915 linoleoyl-CoA + 0.0133 myristoyl-CoA + 0.0004 nonadecanoyl-CoA + 0.1545 oleoyl-CoA + 0.0219 palmitoleoyl-CoA + 0.222 palmitoyl-CoA + 0.0004 pentadecanoyl-CoA + 0.1498 stearoyl-CoA + 0.0004 tetracosanoyl-CoA + 0.0004 tricosanoyl-CoA + 0.0004 tridecanoyl-CoA in the cytosol. acyl-CoA pool formation and breakdown, no gene assigned.
- 0.0001 (10Z)-heptadecenoyl-CoA + 0.0001 (11Z)-docosenoyl-CoA + 0.0001 (11Z)-eicosenoyl-CoA + 0.0001 (11Z,14Z)-eicosadienoyl-CoA + 0.0001 (11Z,14Z,17Z)-eicosatrienoyl-CoA + 0.0001 (13Z)-docosenoyl-CoA + 0.0001 (13Z)-eicosenoyl-CoA + 0.0001 (13Z)-octadecenoyl-CoA + 0.0001 (13Z,16Z)-docosadienoyl-CoA + 0.0001 (15Z)-tetracosenoyl-CoA + 0.0008 (4Z,7Z,10Z,13Z,16Z)-docosapentaenoyl-CoA + 0.0268 (4Z,7Z,10Z,13Z,16Z,19Z)-docosahexaenoyl-CoA + 0.0001 (5Z,8Z,11Z)-eicosatrienoyl-CoA + 0.0068 (5Z,8Z,11Z,14Z,17Z)-eicosapentaenoyl-CoA + 0.0001 (6Z,9Z)-octadecadienoyl-CoA + 0.0024 (6Z,9Z,12Z,15Z)-octadecatetraenoyl-CoA + 0.0001 (6Z,9Z,12Z,15Z,18Z)-tetracosapentaenoyl-CoA + 0.0001 (6Z,9Z,12Z,15Z,18Z,21Z)-tetracosahexaenoyl-CoA + 0.0001 (7Z)-octadecenoyl-CoA + 0.0001 (7Z)-tetradecenoyl-CoA + 0.0008 (7Z,10Z,13Z,16Z)-docosatetraenoyl-CoA + 0.0053 (7Z,10Z,13Z,16Z,19Z)-docosapentaenoyl-CoA + 0.0001 (8Z,11Z)-eicosadienoyl-CoA + 0.0001 (8Z,11Z,14Z,17Z)-eicosatetraenoyl-CoA + 0.0001 (9E)-octadecenoyl-CoA + 0.0001 (9E)-tetradecenoyl-CoA + 0.0001 (9Z,12Z,15Z,18Z)-tetracosatetraenoyl-CoA + 0.0001 (9Z,12Z,15Z,18Z,21Z)-tetracosapentaenoyl-CoA + 0.0001 10,13,16,19-docosatetraenoyl-CoA + 0.0001 10,13,16-docosatrienoyl-CoA + 0.0001 12,15,18,21-tetracosatetraenoyl-CoA + 0.0001 13,16,19-docosatrienoyl-CoA + 0.0001 5-tetradecenoyl-CoA + 0.0288 7-hexadecenoyl-CoA + 0.0001 9-eicosenoyl-CoA + 0.0001 9-heptadecenoyl-CoA + 0.0544 arachidonyl-CoA + 0.0241 cis-vaccenoyl-CoA + 0.0091 dihomo-gamma-linolenoyl-CoA + 0.0001 docosanoyl-CoA + 0.0001 eicosanoyl-CoA + 0.0048 gamma-linolenoyl-CoA + 0.0001 heneicosanoyl-CoA + 0.0001 heptadecanoyl-CoA + 0.0001 hexacosanoyl-CoA + 0.0001 hexacosenoyl-CoA + 0.0001 lauroyl-CoA + 0.0031 linolenoyl-CoA + 0.16 linoleoyl-CoA + 0.0174 myristoyl-CoA + 0.0001 nonadecanoyl-CoA + 0.2632 oleoyl-CoA + 0.0001 palmitoleoyl-CoA + 0.27 palmitoyl-CoA + 0.0001 pentadecanoyl-CoA + 0.118 stearoyl-CoA + 0.0001 tetracosanoyl-CoA + 0.0001 tricosanoyl-CoA + 0.0001 tridecanoyl-CoA => acyl-CoA-CL pool (liver tissue) in the cytosol. HMR_0545, no gene assigned. PMID 1550861.
- 0.0001 (10Z)-heptadecenoyl-CoA + 0.0001 (11Z)-docosenoyl-CoA + 0.0001 (11Z)-eicosenoyl-CoA + 0.0001 (11Z,14Z)-eicosadienoyl-CoA + 0.0001 (11Z,14Z,17Z)-eicosatrienoyl-CoA + 0.0001 (13Z)-docosenoyl-CoA + 0.0001 (13Z)-eicosenoyl-CoA + 0.0001 (13Z)-octadecenoyl-CoA + 0.0001 (13Z,16Z)-docosadienoyl-CoA + 0.0001 (15Z)-tetracosenoyl-CoA + 0.0016 (4Z,7Z,10Z,13Z,16Z)-docosapentaenoyl-CoA + 0.0081 (4Z,7Z,10Z,13Z,16Z,19Z)-docosahexaenoyl-CoA + 0.0001 (5Z,8Z,11Z)-eicosatrienoyl-CoA + 0.0003 (5Z,8Z,11Z,14Z,17Z)-eicosapentaenoyl-CoA + 0.0001 (6Z,9Z)-octadecadienoyl-CoA + 0.0025 (6Z,9Z,12Z,15Z)-octadecatetraenoyl-CoA + 0.0001 (6Z,9Z,12Z,15Z,18Z)-tetracosapentaenoyl-CoA + 0.0001 (6Z,9Z,12Z,15Z,18Z,21Z)-tetracosahexaenoyl-CoA + 0.0001 (7Z)-octadecenoyl-CoA + 0.0001 (7Z)-tetradecenoyl-CoA + 0.0032 (7Z,10Z,13Z,16Z)-docosatetraenoyl-CoA + 0.0018 (7Z,10Z,13Z,16Z,19Z)-docosapentaenoyl-CoA + 0.0001 (8Z,11Z)-eicosadienoyl-CoA + 0.0001 (8Z,11Z,14Z,17Z)-eicosatetraenoyl-CoA + 0.0001 (9E)-octadecenoyl-CoA + 0.0001 (9E)-tetradecenoyl-CoA + 0.0001 (9Z,12Z,15Z,18Z)-tetracosatetraenoyl-CoA + 0.0001 (9Z,12Z,15Z,18Z,21Z)-tetracosapentaenoyl-CoA + 0.0001 10,13,16,19-docosatetraenoyl-CoA + 0.0001 10,13,16-docosatrienoyl-CoA + 0.0001 12,15,18,21-tetracosatetraenoyl-CoA + 0.0001 13,16,19-docosatrienoyl-CoA + 0.0001 5-tetradecenoyl-CoA + 0.0229 7-hexadecenoyl-CoA + 0.0001 9-eicosenoyl-CoA + 0.0001 9-heptadecenoyl-CoA + 0.0521 arachidonyl-CoA + 0.0217 cis-vaccenoyl-CoA + 0.0023 dihomo-gamma-linolenoyl-CoA + 0.0001 docosanoyl-CoA + 0.0001 eicosanoyl-CoA + 0.003 gamma-linolenoyl-CoA + 0.0001 heneicosanoyl-CoA + 0.0001 heptadecanoyl-CoA + 0.0001 hexacosanoyl-CoA + 0.0001 hexacosenoyl-CoA + 0.0001 lauroyl-CoA + 0.0119 linolenoyl-CoA + 0.281 linoleoyl-CoA + 0.0024 myristoyl-CoA + 0.0001 nonadecanoyl-CoA + 0.4226 oleoyl-CoA + 0.0001 palmitoleoyl-CoA + 0.12 palmitoyl-CoA + 0.0001 pentadecanoyl-CoA + 0.0384 stearoyl-CoA + 0.0001 tetracosanoyl-CoA + 0.0001 tricosanoyl-CoA + 0.0001 tridecanoyl-CoA => acyl-CoA-LD-TG2 pool (liver tissue) in the cytosol. HMR_0546, no gene assigned. PMID 16137923.
- 0.0001 (10Z)-heptadecenoyl-CoA + 0.0001 (11Z)-docosenoyl-CoA + 0.0001 (11Z)-eicosenoyl-CoA + 0.0001 (11Z,14Z)-eicosadienoyl-CoA + 0.0001 (11Z,14Z,17Z)-eicosatrienoyl-CoA + 0.0001 (13Z)-docosenoyl-CoA + 0.0001 (13Z)-eicosenoyl-CoA + 0.0001 (13Z)-octadecenoyl-CoA + 0.0001 (13Z,16Z)-docosadienoyl-CoA + 0.0001 (15Z)-tetracosenoyl-CoA + 0.0011 (4Z,7Z,10Z,13Z,16Z)-docosapentaenoyl-CoA + 0.0221 (4Z,7Z,10Z,13Z,16Z,19Z)-docosahexaenoyl-CoA + 0.0001 (5Z,8Z,11Z)-eicosatrienoyl-CoA + 0.0035 (5Z,8Z,11Z,14Z,17Z)-eicosapentaenoyl-CoA + 0.0001 (6Z,9Z)-octadecadienoyl-CoA + 0.0026 (6Z,9Z,12Z,15Z)-octadecatetraenoyl-CoA + 0.0001 (6Z,9Z,12Z,15Z,18Z)-tetracosapentaenoyl-CoA + 0.0001 (6Z,9Z,12Z,15Z,18Z,21Z)-tetracosahexaenoyl-CoA + 0.0001 (7Z)-octadecenoyl-CoA + 0.0001 (7Z)-tetradecenoyl-CoA + 0.0022 (7Z,10Z,13Z,16Z)-docosatetraenoyl-CoA + 0.0038 (7Z,10Z,13Z,16Z,19Z)-docosapentaenoyl-CoA + 0.0001 (8Z,11Z)-eicosadienoyl-CoA + 0.0001 (8Z,11Z,14Z,17Z)-eicosatetraenoyl-CoA + 0.0001 (9E)-octadecenoyl-CoA + 0.0001 (9E)-tetradecenoyl-CoA + 0.0001 (9Z,12Z,15Z,18Z)-tetracosatetraenoyl-CoA + 0.0001 (9Z,12Z,15Z,18Z,21Z)-tetracosapentaenoyl-CoA + 0.0001 10,13,16,19-docosatetraenoyl-CoA + 0.0001 10,13,16-docosatrienoyl-CoA + 0.0001 12,15,18,21-tetracosatetraenoyl-CoA + 0.0001 13,16,19-docosatrienoyl-CoA + 0.0001 5-tetradecenoyl-CoA + 0.014 7-hexadecenoyl-CoA + 0.0001 9-eicosenoyl-CoA + 0.0001 9-heptadecenoyl-CoA + 0.0264 arachidonyl-CoA + 0.0194 cis-vaccenoyl-CoA + 0.0141 dihomo-gamma-linolenoyl-CoA + 0.0001 docosanoyl-CoA + 0.0001 eicosanoyl-CoA + 0.0081 gamma-linolenoyl-CoA + 0.0001 heneicosanoyl-CoA + 0.0001 heptadecanoyl-CoA + 0.0001 hexacosanoyl-CoA + 0.0001 hexacosenoyl-CoA + 0.0001 lauroyl-CoA + 0.0023 linolenoyl-CoA + 0.278 linoleoyl-CoA + 0.003 myristoyl-CoA + 0.0001 nonadecanoyl-CoA + 0.4519 oleoyl-CoA + 0.0001 palmitoleoyl-CoA + 0.0849 palmitoyl-CoA + 0.0001 pentadecanoyl-CoA + 0.0584 stearoyl-CoA + 0.0001 tetracosanoyl-CoA + 0.0001 tricosanoyl-CoA + 0.0001 tridecanoyl-CoA => acyl-CoA-LD-TG3 pool (liver tissue) in the cytosol. HMR_0547, no gene assigned. PMID 16137924.
- 0.0005 (10Z)-heptadecenoyl-CoA + 0.0005 (11Z)-docosenoyl-CoA + 0.0005 (11Z)-eicosenoyl-CoA + 0.0005 (11Z,14Z)-eicosadienoyl-CoA + 0.0005 (11Z,14Z,17Z)-eicosatrienoyl-CoA + 0.0005 (13Z)-docosenoyl-CoA + 0.0005 (13Z)-eicosenoyl-CoA + 0.0005 (13Z)-octadecenoyl-CoA + 0.0005 (13Z,16Z)-docosadienoyl-CoA + 0.0005 (15Z)-tetracosenoyl-CoA + 0.0039 (4Z,7Z,10Z,13Z,16Z)-docosapentaenoyl-CoA + 0.0252 (4Z,7Z,10Z,13Z,16Z,19Z)-docosahexaenoyl-CoA + 0.0005 (5Z,8Z,11Z)-eicosatrienoyl-CoA + 0.0109 (5Z,8Z,11Z,14Z,17Z)-eicosapentaenoyl-CoA + 0.0005 (6Z,9Z)-octadecadienoyl-CoA + 0.0026 (6Z,9Z,12Z,15Z)-octadecatetraenoyl-CoA + 0.0005 (6Z,9Z,12Z,15Z,18Z)-tetracosapentaenoyl-CoA + 0.0005 (6Z,9Z,12Z,15Z,18Z,21Z)-tetracosahexaenoyl-CoA + 0.0005 (7Z)-octadecenoyl-CoA + 0.0005 (7Z)-tetradecenoyl-CoA + 0.0011 (7Z,10Z,13Z,16Z)-docosatetraenoyl-CoA + 0.0056 (7Z,10Z,13Z,16Z,19Z)-docosapentaenoyl-CoA + 0.0005 (8Z,11Z)-eicosadienoyl-CoA + 0.0178 (8Z,11Z,14Z,17Z)-eicosatetraenoyl-CoA + 0.0005 (9E)-octadecenoyl-CoA + 0.0005 (9E)-tetradecenoyl-CoA + 0.0005 (9Z,12Z,15Z,18Z)-tetracosatetraenoyl-CoA + 0.0005 (9Z,12Z,15Z,18Z,21Z)-tetracosapentaenoyl-CoA + 0.0005 10,13,16,19-docosatetraenoyl-CoA + 0.0005 10,13,16-docosatrienoyl-CoA + 0.0005 12,15,18,21-tetracosatetraenoyl-CoA + 0.0005 13,16,19-docosatrienoyl-CoA + 0.0005 5-tetradecenoyl-CoA + 0.0105 7-hexadecenoyl-CoA + 0.0005 9-eicosenoyl-CoA + 0.0005 9-heptadecenoyl-CoA + 0.0709 arachidonyl-CoA + 0.0271 cis-vaccenoyl-CoA + 0.0228 dihomo-gamma-linolenoyl-CoA + 0.0005 docosanoyl-CoA + 0.0005 eicosanoyl-CoA + 0.0036 gamma-linolenoyl-CoA + 0.0005 heneicosanoyl-CoA + 0.0005 heptadecanoyl-CoA + 0.0005 hexacosanoyl-CoA + 0.0005 hexacosenoyl-CoA + 0.0005 lauroyl-CoA + 0.0047 linolenoyl-CoA + 0.2479 linoleoyl-CoA + 0.0054 myristoyl-CoA + 0.0005 nonadecanoyl-CoA + 0.1143 oleoyl-CoA + 0.0005 palmitoleoyl-CoA + 0.2781 palmitoyl-CoA + 0.0005 pentadecanoyl-CoA + 0.1271 stearoyl-CoA + 0.0005 tetracosanoyl-CoA + 0.0005 tricosanoyl-CoA + 0.0005 tridecanoyl-CoA => acyl-CoA-LD-PC pool (liver tissue) in the cytosol. HMR_0548, no gene assigned. PMID 16137925.
- 0.0005 (10Z)-heptadecenoyl-CoA + 0.0005 (11Z)-docosenoyl-CoA + 0.0005 (11Z)-eicosenoyl-CoA + 0.0005 (11Z,14Z)-eicosadienoyl-CoA + 0.0005 (11Z,14Z,17Z)-eicosatrienoyl-CoA + 0.0005 (13Z)-docosenoyl-CoA + 0.0005 (13Z)-eicosenoyl-CoA + 0.0005 (13Z)-octadecenoyl-CoA + 0.0005 (13Z,16Z)-docosadienoyl-CoA + 0.0005 (15Z)-tetracosenoyl-CoA + 0.0052 (4Z,7Z,10Z,13Z,16Z)-docosapentaenoyl-CoA + 0.0459 (4Z,7Z,10Z,13Z,16Z,19Z)-docosahexaenoyl-CoA + 0.0005 (5Z,8Z,11Z)-eicosatrienoyl-CoA + 0.0221 (5Z,8Z,11Z,14Z,17Z)-eicosapentaenoyl-CoA + 0.0005 (6Z,9Z)-octadecadienoyl-CoA + 0.0025 (6Z,9Z,12Z,15Z)-octadecatetraenoyl-CoA + 0.0005 (6Z,9Z,12Z,15Z,18Z)-tetracosapentaenoyl-CoA + 0.0005 (6Z,9Z,12Z,15Z,18Z,21Z)-tetracosahexaenoyl-CoA + 0.0005 (7Z)-octadecenoyl-CoA + 0.0005 (7Z)-tetradecenoyl-CoA + 0.0007 (7Z,10Z,13Z,16Z)-docosatetraenoyl-CoA + 0.0067 (7Z,10Z,13Z,16Z,19Z)-docosapentaenoyl-CoA + 0.0005 (8Z,11Z)-eicosadienoyl-CoA + 0.0163 (8Z,11Z,14Z,17Z)-eicosatetraenoyl-CoA + 0.0005 (9E)-octadecenoyl-CoA + 0.0005 (9E)-tetradecenoyl-CoA + 0.0005 (9Z,12Z,15Z,18Z)-tetracosatetraenoyl-CoA + 0.0005 (9Z,12Z,15Z,18Z,21Z)-tetracosapentaenoyl-CoA + 0.0005 10,13,16,19-docosatetraenoyl-CoA + 0.0005 10,13,16-docosatrienoyl-CoA + 0.0005 12,15,18,21-tetracosatetraenoyl-CoA + 0.0005 13,16,19-docosatrienoyl-CoA + 0.0005 5-tetradecenoyl-CoA + 0.0327 7-hexadecenoyl-CoA + 0.0005 9-eicosenoyl-CoA + 0.0005 9-heptadecenoyl-CoA + 0.2125 arachidonyl-CoA + 0.0285 cis-vaccenoyl-CoA + 0.0411 dihomo-gamma-linolenoyl-CoA + 0.0005 docosanoyl-CoA + 0.0005 eicosanoyl-CoA + 0.0011 gamma-linolenoyl-CoA + 0.0005 heneicosanoyl-CoA + 0.0005 heptadecanoyl-CoA + 0.0005 hexacosanoyl-CoA + 0.0005 hexacosenoyl-CoA + 0.0005 lauroyl-CoA + 0.0166 linolenoyl-CoA + 0.1312 linoleoyl-CoA + 0.0319 myristoyl-CoA + 0.0005 nonadecanoyl-CoA + 0.0619 oleoyl-CoA + 0.0005 palmitoleoyl-CoA + 0.1243 palmitoyl-CoA + 0.0005 pentadecanoyl-CoA + 0.1983 stearoyl-CoA + 0.0005 tetracosanoyl-CoA + 0.0005 tricosanoyl-CoA + 0.0005 tridecanoyl-CoA => acyl-CoA-LD-PE pool (liver tissue) in the cytosol. HMR_0549, no gene assigned. PMID 16137926.
- 0.0005 (10Z)-heptadecenoyl-CoA + 0.0005 (11Z)-docosenoyl-CoA + 0.0005 (11Z)-eicosenoyl-CoA + 0.0005 (11Z,14Z)-eicosadienoyl-CoA + 0.0005 (11Z,14Z,17Z)-eicosatrienoyl-CoA + 0.0005 (13Z)-docosenoyl-CoA + 0.0005 (13Z)-eicosenoyl-CoA + 0.0005 (13Z)-octadecenoyl-CoA + 0.0005 (13Z,16Z)-docosadienoyl-CoA + 0.0005 (15Z)-tetracosenoyl-CoA + 0.0055 (4Z,7Z,10Z,13Z,16Z)-docosapentaenoyl-CoA + 0.0931 (4Z,7Z,10Z,13Z,16Z,19Z)-docosahexaenoyl-CoA + 0.0005 (5Z,8Z,11Z)-eicosatrienoyl-CoA + 0.0286 (5Z,8Z,11Z,14Z,17Z)-eicosapentaenoyl-CoA + 0.0005 (6Z,9Z)-octadecadienoyl-CoA + 0.0025 (6Z,9Z,12Z,15Z)-octadecatetraenoyl-CoA + 0.0005 (6Z,9Z,12Z,15Z,18Z)-tetracosapentaenoyl-CoA + 0.0005 (6Z,9Z,12Z,15Z,18Z,21Z)-tetracosahexaenoyl-CoA + 0.0005 (7Z)-octadecenoyl-CoA + 0.0005 (7Z)-tetradecenoyl-CoA + 0.0043 (7Z,10Z,13Z,16Z)-docosatetraenoyl-CoA + 0.0329 (7Z,10Z,13Z,16Z,19Z)-docosapentaenoyl-CoA + 0.0005 (8Z,11Z)-eicosadienoyl-CoA + 0.0174 (8Z,11Z,14Z,17Z)-eicosatetraenoyl-CoA + 0.0005 (9E)-octadecenoyl-CoA + 0.0005 (9E)-tetradecenoyl-CoA + 0.0005 (9Z,12Z,15Z,18Z)-tetracosatetraenoyl-CoA + 0.0005 (9Z,12Z,15Z,18Z,21Z)-tetracosapentaenoyl-CoA + 0.0005 10,13,16,19-docosatetraenoyl-CoA + 0.0005 10,13,16-docosatrienoyl-CoA + 0.0005 12,15,18,21-tetracosatetraenoyl-CoA + 0.0005 13,16,19-docosatrienoyl-CoA + 0.0005 5-tetradecenoyl-CoA + 0.0058 7-hexadecenoyl-CoA + 0.0005 9-eicosenoyl-CoA + 0.0005 9-heptadecenoyl-CoA + 0.2005 arachidonyl-CoA + 0.0131 cis-vaccenoyl-CoA + 0.0089 dihomo-gamma-linolenoyl-CoA + 0.0005 docosanoyl-CoA + 0.0005 eicosanoyl-CoA + 0.0011 gamma-linolenoyl-CoA + 0.0005 heneicosanoyl-CoA + 0.0005 heptadecanoyl-CoA + 0.0005 hexacosanoyl-CoA + 0.0005 hexacosenoyl-CoA + 0.0005 lauroyl-CoA + 0.0035 linolenoyl-CoA + 0.0177 linoleoyl-CoA + 0.0055 myristoyl-CoA + 0.0005 nonadecanoyl-CoA + 0.0323 oleoyl-CoA + 0.0005 palmitoleoyl-CoA + 0.0337 palmitoyl-CoA + 0.0005 pentadecanoyl-CoA + 0.4731 stearoyl-CoA + 0.0005 tetracosanoyl-CoA + 0.0005 tricosanoyl-CoA + 0.0005 tridecanoyl-CoA => acyl-CoA-LD-PS pool (liver tissue) in the cytosol. HMR_0550, no gene assigned. PMID 16137927.
- 0.0005 (10Z)-heptadecenoyl-CoA + 0.0005 (11Z)-docosenoyl-CoA + 0.0005 (11Z)-eicosenoyl-CoA + 0.0005 (11Z,14Z)-eicosadienoyl-CoA + 0.0005 (11Z,14Z,17Z)-eicosatrienoyl-CoA + 0.0005 (13Z)-docosenoyl-CoA + 0.0005 (13Z)-eicosenoyl-CoA + 0.0005 (13Z)-octadecenoyl-CoA + 0.0005 (13Z,16Z)-docosadienoyl-CoA + 0.0005 (15Z)-tetracosenoyl-CoA + 0.0124 (4Z,7Z,10Z,13Z,16Z)-docosapentaenoyl-CoA + 0.0269 (4Z,7Z,10Z,13Z,16Z,19Z)-docosahexaenoyl-CoA + 0.0005 (5Z,8Z,11Z)-eicosatrienoyl-CoA + 0.0043 (5Z,8Z,11Z,14Z,17Z)-eicosapentaenoyl-CoA + 0.0005 (6Z,9Z)-octadecadienoyl-CoA + 0.0027 (6Z,9Z,12Z,15Z)-octadecatetraenoyl-CoA + 0.0005 (6Z,9Z,12Z,15Z,18Z)-tetracosapentaenoyl-CoA + 0.0005 (6Z,9Z,12Z,15Z,18Z,21Z)-tetracosahexaenoyl-CoA + 0.0005 (7Z)-octadecenoyl-CoA + 0.0005 (7Z)-tetradecenoyl-CoA + 0.0031 (7Z,10Z,13Z,16Z)-docosatetraenoyl-CoA + 0.0101 (7Z,10Z,13Z,16Z,19Z)-docosapentaenoyl-CoA + 0.0005 (8Z,11Z)-eicosadienoyl-CoA + 0.0179 (8Z,11Z,14Z,17Z)-eicosatetraenoyl-CoA + 0.0005 (9E)-octadecenoyl-CoA + 0.0005 (9E)-tetradecenoyl-CoA + 0.0005 (9Z,12Z,15Z,18Z)-tetracosatetraenoyl-CoA + 0.0005 (9Z,12Z,15Z,18Z,21Z)-tetracosapentaenoyl-CoA + 0.0005 10,13,16,19-docosatetraenoyl-CoA + 0.0005 10,13,16-docosatrienoyl-CoA + 0.0005 12,15,18,21-tetracosatetraenoyl-CoA + 0.0005 13,16,19-docosatrienoyl-CoA + 0.0005 5-tetradecenoyl-CoA + 0.0053 7-hexadecenoyl-CoA + 0.0005 9-eicosenoyl-CoA + 0.0005 9-heptadecenoyl-CoA + 0.2118 arachidonyl-CoA + 0.0266 cis-vaccenoyl-CoA + 0.0228 dihomo-gamma-linolenoyl-CoA + 0.0005 docosanoyl-CoA + 0.0005 eicosanoyl-CoA + 0.0012 gamma-linolenoyl-CoA + 0.0005 heneicosanoyl-CoA + 0.0005 heptadecanoyl-CoA + 0.0005 hexacosanoyl-CoA + 0.0005 hexacosenoyl-CoA + 0.0005 lauroyl-CoA + 0.0019 linolenoyl-CoA + 0.0678 linoleoyl-CoA + 0.0056 myristoyl-CoA + 0.0005 nonadecanoyl-CoA + 0.136 oleoyl-CoA + 0.0005 palmitoleoyl-CoA + 0.0678 palmitoyl-CoA + 0.0005 pentadecanoyl-CoA + 0.3553 stearoyl-CoA + 0.0005 tetracosanoyl-CoA + 0.0005 tricosanoyl-CoA + 0.0005 tridecanoyl-CoA => acyl-CoA-LD-PI pool (liver tissue) in the cytosol. HMR_0551, no gene assigned. PMID 16137928.
- 0.002 (10Z)-heptadecenoyl-CoA + 0.002 (11Z)-docosenoyl-CoA + 0.002 (11Z)-eicosenoyl-CoA + 0.002 (11Z,14Z)-eicosadienoyl-CoA + 0.002 (11Z,14Z,17Z)-eicosatrienoyl-CoA + 0.002 (13Z)-docosenoyl-CoA + 0.002 (13Z)-eicosenoyl-CoA + 0.002 (13Z)-octadecenoyl-CoA + 0.002 (13Z,16Z)-docosadienoyl-CoA + 0.002 (15Z)-tetracosenoyl-CoA + 0.002 (4Z,7Z,10Z,13Z,16Z)-docosapentaenoyl-CoA + 0.003 (4Z,7Z,10Z,13Z,16Z,19Z)-docosahexaenoyl-CoA + 0.002 (5Z,8Z,11Z)-eicosatrienoyl-CoA + 0.0068 (5Z,8Z,11Z,14Z,17Z)-eicosapentaenoyl-CoA + 0.002 (6Z,9Z)-octadecadienoyl-CoA + 0.002 (6Z,9Z,12Z,15Z)-octadecatetraenoyl-CoA + 0.002 (6Z,9Z,12Z,15Z,18Z)-tetracosapentaenoyl-CoA + 0.002 (6Z,9Z,12Z,15Z,18Z,21Z)-tetracosahexaenoyl-CoA + 0.002 (7Z)-octadecenoyl-CoA + 0.002 (7Z)-tetradecenoyl-CoA + 0.002 (7Z,10Z,13Z,16Z)-docosatetraenoyl-CoA + 0.002 (7Z,10Z,13Z,16Z,19Z)-docosapentaenoyl-CoA + 0.002 (8Z,11Z)-eicosadienoyl-CoA + 0.002 (8Z,11Z,14Z,17Z)-eicosatetraenoyl-CoA + 0.002 (9E)-octadecenoyl-CoA + 0.002 (9E)-tetradecenoyl-CoA + 0.002 (9Z,12Z,15Z,18Z)-tetracosatetraenoyl-CoA + 0.002 (9Z,12Z,15Z,18Z,21Z)-tetracosapentaenoyl-CoA + 0.002 10,13,16,19-docosatetraenoyl-CoA + 0.002 10,13,16-docosatrienoyl-CoA + 0.002 12,15,18,21-tetracosatetraenoyl-CoA + 0.002 13,16,19-docosatrienoyl-CoA + 0.002 5-tetradecenoyl-CoA + 0.0358 7-hexadecenoyl-CoA + 0.002 9-eicosenoyl-CoA + 0.002 9-heptadecenoyl-CoA + 0.0136 arachidonyl-CoA + 0.0453 cis-vaccenoyl-CoA + 0.002 dihomo-gamma-linolenoyl-CoA + 0.002 docosanoyl-CoA + 0.002 eicosanoyl-CoA + 0.002 gamma-linolenoyl-CoA + 0.002 heneicosanoyl-CoA + 0.002 heptadecanoyl-CoA + 0.002 hexacosanoyl-CoA + 0.002 hexacosenoyl-CoA + 0.002 lauroyl-CoA + 0.0075 linolenoyl-CoA + 0.025 linoleoyl-CoA + 0.011 myristoyl-CoA + 0.002 nonadecanoyl-CoA + 0.061 oleoyl-CoA + 0.002 palmitoleoyl-CoA + 0.557 palmitoyl-CoA + 0.002 pentadecanoyl-CoA + 0.138 stearoyl-CoA + 0.002 tetracosanoyl-CoA + 0.002 tricosanoyl-CoA + 0.002 tridecanoyl-CoA => acyl-CoA-LD-SM pool (liver tissue) in the cytosol. HMR_0552, no gene assigned. PMID 16137929.
- 0.0001 (10Z)-heptadecenoyl-CoA + 0.0001 (11Z)-docosenoyl-CoA + 0.0001 (11Z)-eicosenoyl-CoA + 0.0001 (11Z,14Z)-eicosadienoyl-CoA + 0.0001 (11Z,14Z,17Z)-eicosatrienoyl-CoA + 0.0001 (13Z)-docosenoyl-CoA + 0.0001 (13Z)-eicosenoyl-CoA + 0.0001 (13Z)-octadecenoyl-CoA + 0.0001 (13Z,16Z)-docosadienoyl-CoA + 0.0001 (15Z)-tetracosenoyl-CoA + 0.0016 (4Z,7Z,10Z,13Z,16Z)-docosapentaenoyl-CoA + 0.0081 (4Z,7Z,10Z,13Z,16Z,19Z)-docosahexaenoyl-CoA + 0.0001 (5Z,8Z,11Z)-eicosatrienoyl-CoA + 0.0003 (5Z,8Z,11Z,14Z,17Z)-eicosapentaenoyl-CoA + 0.0001 (6Z,9Z)-octadecadienoyl-CoA + 0.0025 (6Z,9Z,12Z,15Z)-octadecatetraenoyl-CoA + 0.0001 (6Z,9Z,12Z,15Z,18Z)-tetracosapentaenoyl-CoA + 0.0001 (6Z,9Z,12Z,15Z,18Z,21Z)-tetracosahexaenoyl-CoA + 0.0001 (7Z)-octadecenoyl-CoA + 0.0001 (7Z)-tetradecenoyl-CoA + 0.0032 (7Z,10Z,13Z,16Z)-docosatetraenoyl-CoA + 0.0018 (7Z,10Z,13Z,16Z,19Z)-docosapentaenoyl-CoA + 0.0001 (8Z,11Z)-eicosadienoyl-CoA + 0.0001 (8Z,11Z,14Z,17Z)-eicosatetraenoyl-CoA + 0.0001 (9E)-octadecenoyl-CoA + 0.0001 (9E)-tetradecenoyl-CoA + 0.0001 (9Z,12Z,15Z,18Z)-tetracosatetraenoyl-CoA + 0.0001 (9Z,12Z,15Z,18Z,21Z)-tetracosapentaenoyl-CoA + 0.0001 10,13,16,19-docosatetraenoyl-CoA + 0.0001 10,13,16-docosatrienoyl-CoA + 0.0001 12,15,18,21-tetracosatetraenoyl-CoA + 0.0001 13,16,19-docosatrienoyl-CoA + 0.0001 5-tetradecenoyl-CoA + 0.0229 7-hexadecenoyl-CoA + 0.0001 9-eicosenoyl-CoA + 0.0001 9-heptadecenoyl-CoA + 0.0521 arachidonyl-CoA + 0.0217 cis-vaccenoyl-CoA + 0.0023 dihomo-gamma-linolenoyl-CoA + 0.0001 docosanoyl-CoA + 0.0001 eicosanoyl-CoA + 0.003 gamma-linolenoyl-CoA + 0.0001 heneicosanoyl-CoA + 0.0001 heptadecanoyl-CoA + 0.0001 hexacosanoyl-CoA + 0.0001 hexacosenoyl-CoA + 0.0001 lauroyl-CoA + 0.0119 linolenoyl-CoA + 0.281 linoleoyl-CoA + 0.0024 myristoyl-CoA + 0.0001 nonadecanoyl-CoA + 0.4226 oleoyl-CoA + 0.0001 palmitoleoyl-CoA + 0.12 palmitoyl-CoA + 0.0001 pentadecanoyl-CoA + 0.0384 stearoyl-CoA + 0.0001 tetracosanoyl-CoA + 0.0001 tricosanoyl-CoA + 0.0001 tridecanoyl-CoA => acyl-CoA-bile-PC pool in the cytosol. HMR_0553, no gene assigned. PMID 3111757.
- cholesterol-ester pool <=> 0.0004 cholesterol-ester-10,13,16,19-docosa + 0.0004 cholesterol-ester-10,13,16-docosa + 0.0004 cholesterol-ester-10-hepta + 0.0004 cholesterol-ester-11,14,17-eico + 0.0004 cholesterol-ester-11,14-eicosa + 0.0004 cholesterol-ester-11-docose + 0.0004 cholesterol-ester-11-eico + 0.0004 cholesterol-ester-12,15,18,21-tetracosa + 0.0004 cholesterol-ester-13,16,19-doco + 0.0004 cholesterol-ester-13,16-docosa + 0.0004 cholesterol-ester-13-docose + 0.0004 cholesterol-ester-13-eicose + 0.0004 cholesterol-ester-13-octade + 0.0004 cholesterol-ester-15-tetra + 0.0278 cholesterol-ester-4,7,10,13,16,19-doco + 0.0038 cholesterol-ester-4,7,10,13,16-docosa + 0.0116 cholesterol-ester-5,8,11,14,17-eico + 0.0004 cholesterol-ester-5,8,11-eico + 0.0004 cholesterol-ester-5-tetra + 0.0004 cholesterol-ester-6,9,12,15,18,21-tetra + 0.0004 cholesterol-ester-6,9,12,15,18-tetraco + 0.0025 cholesterol-ester-6,9,12,15-octa + 0.0004 cholesterol-ester-6,9-octa + 0.0059 cholesterol-ester-7,10,13,16,19-docosa + 0.0014 cholesterol-ester-7,10,13,16-docosa + 0.0004 cholesterol-ester-7-hexa + 0.0004 cholesterol-ester-7-octade + 0.0004 cholesterol-ester-7-tetrade + 0.0115 cholesterol-ester-8,11,14,17-eico + 0.0004 cholesterol-ester-8,11-eico + 0.0004 cholesterol-ester-9,12,15,18,21-tetra + 0.0004 cholesterol-ester-9,12,15,18-tetraco + 0.0004 cholesterol-ester-9-eicose + 0.0004 cholesterol-ester-9-heptade + 0.0004 cholesterol-ester-9-octa + 0.0004 cholesterol-ester-9-tetrade + 0.1083 cholesterol-ester-arach + 0.025 cholesterol-ester-cis-vac + 0.0215 cholesterol-ester-dihomo-gamma + 0.0004 cholesterol-ester-docosa + 0.0004 cholesterol-ester-eico + 0.0029 cholesterol-ester-gamma-lin + 0.0004 cholesterol-ester-heneico + 0.0004 cholesterol-ester-hepta + 0.0004 cholesterol-ester-hexacosa + 0.0004 cholesterol-ester-hexecose + 0.0004 cholesterol-ester-laur + 0.1915 cholesterol-ester-lin + 0.0084 cholesterol-ester-linolen + 0.0133 cholesterol-ester-myrist + 0.0004 cholesterol-ester-nanode + 0.1545 cholesterol-ester-ol + 0.222 cholesterol-ester-palm + 0.0219 cholesterol-ester-palmn + 0.0004 cholesterol-ester-penta + 0.1498 cholesterol-ester-stea + 0.0004 cholesterol-ester-tetraco + 0.0004 cholesterol-ester-trico + 0.0004 cholesterol-ester-tridec in the endoplasmic reticulum. cholesterol-ester pool formation and breakdown, no gene assigned.
- 0.19 1,2-diacylglycerol-LD-TAG pool + 0.0014 1-acyl-PE pool + 0.0024 1-radyl-2-acyl-sn-glycero-3-phosphocholine + 0.0006 2-lysolecithin pool + 0.005 cholesterol + 0.34 cholesterol-ester pool + 0.0008 O-1-alk-1-enyl-2-acyl-sn-glycero-3-phosphoethanolamine + 0.0092 PC-LD pool + 0.0034 PE-LD pool + 0.0016 PI pool + 0.0002 PS-LD pool + 0.0004 SM pool + 0.44 TAG-LD pool + 0.005 fatty acid pool => lipid droplet in the cytosol. HMR_0031, encoded by PLIN2 or PLIN4 or PLIN3 or PLIN1 or CIDEA or FITM2 or FITM1 or BSCL2.
- lipid droplet => 0.19 1,2-diacylglycerol-LD-TAG pool + 0.0014 1-acyl-PE pool + 0.0024 1-radyl-2-acyl-sn-glycero-3-phosphocholine + 0.0006 2-lysolecithin pool + 0.005 cholesterol + 0.34 cholesterol-ester pool + 0.0008 O-1-alk-1-enyl-2-acyl-sn-glycero-3-phosphoethanolamine + 0.0092 PC-LD pool + 0.0034 PE-LD pool + 0.0016 PI pool + 0.0002 PS-LD pool + 0.0004 SM pool + 0.44 TAG-LD pool + 0.005 fatty acid pool in the cytosol. HMR_0032, encoded by FABP4 or ENSVVUG00000001780 or ENSVVUG00000002548 or PPP1CB or LOC112908943 or PPP1CA or PRKACA or PRKACB or LOC112917532.